AMP biosynthesis via salvage pathway in Halopseudomonas pachastrellae

Class: Purine metabolism. Proteins placed by automatic annotation (unreviewed entries).

Sub-pathway: AMP from ADP
Step 1 of 1: adenylate kinase (EC 2.7.4.3). Genes: adk (BXT89_10080, A0A1S8DGK9)
  AMP + ATP = 2 ADP [RHEA:12973]

Sub-pathway: AMP from adenine
Step 1 of 1: adenine phosphoribosyltransferase (EC 2.4.2.7). Genes: apt (BXT89_09815, A0A1S8DGD0)
  AMP + diphosphate = 5-phospho-alpha-D-ribose 1-diphosphate + adenine [RHEA:16609]
